Organism: Roseivirga ehrenbergii. Proteins placed by automatic annotation (unreviewed entries).

Sub-pathway: glutaryl-CoA from L-lysine
Step 6 of 6: dihydrolipoyllysine-residue succinyltransferase (EC 2.3.1.61). Genes: MB14_14465 (A0A150XQL3)
  N(6)-[(R)-dihydrolipoyl]-L-lysyl-[protein] + succinyl-CoA = N(6)-[(R)-S(8)-succinyldihydrolipoyl]-L-lysyl-[protein] + CoA [RHEA:15213]

Pathway: L-lysine degradation via saccharopine pathway (amino-acid degradation) in Roseivirga ehrenbergii.
